Exchange and demand reactions in Dactylosporangium aurantiacum NRRL B 8018
Subsystem of EMBL GEMs Dactylosporangium aurantiacum NRRL B 8018, a genome-scale metabolic model of Dactylosporangium aurantiacum NRRL B 8018. It holds 198 reactions.

Boundary reactions, extracellular space, both ways: (S)-Propane-1,2-diol; D-Glucose; H2O; 2-Dehydro-D-gluconate; H+; 2 Hydroxymethyl phenol; 2-Phosphoglycolate; L-Leucine; 3 Hydroxyphenylacetic acid; 3-Methylbutanoic acid; 4-Hydroxybenzaldehyde; 4-Hydroxybenzoate; Chloride; 5-Methylthio-D-ribose; Dextrin; Starch; L-Arabinose; Alpha-L-Arabinan (3 subunits); Acetoacetate; Acetaldehyde; Acetate; Choline; Phosphate; Acetyl-cystine-bimane; Adenosine; Ammonium; Acetamide; L-Malate; D-Alanyl-D-alanine; D-Alanine; L-Glutamine; L-Serine; L-Arginine; Allantoin; AMP; Cys-Gly; Maltose; Amylose (n=300 repeat units, alpha-1,4-glc); N-Acetyl-D-glucosamine(anhydrous)N-Acetylmuramic acid; D Arabinose; Fe3+; Arbutin; L-Lysine; Ornithine; Arsenite; Arsenate; Potassium; L-Proline; Cellobiose; Methanol; Bimane; R R 2 3 Butanediol; Butanesulfonate; Butanesulfonate; Butyrate (n-C4:0); Benzoate; Calcium; 1,5-Diaminopentane; Cellulose (n=4 repeating units); Magnesium; Mn2+; Co2+; Zinc; Succinate; Formate; Oxalate; CMP; CO2; Carbon monoxide; Cu2+; Cu+; O2; L-Glutamate; Cytidine; Diacetyl; Deoxyadenosine; DAMP; Decanoate (n-C10:0); DCMP; Deoxycytidine; DGMP; Deoxyguanosine; Deoxyribose; DTMP; Celluose (n=500 repeating units, beta-1,4 glc); D-Galacturonate; Ethanesulfonate; Ethanesulfonate; Ethanol; H2; Fe2+; Enterochelin; D-Fructuronate; Fumarate; D-Galactose; D-Galactonate; Galactomannan(n=4 repeat units mannose, alpha-1,4 man); Galactomannan (n=600 repeat units mannose, alpha-1,4 man); Galactomannan(n=6 repeat units mannose, alpha-1,4 man); Galactitol; Reduced glutathione; D-Gluconate; Glucomannan (n=4 repeat units, glc beta-1,4 man); Glucomannan (n=600 repeat units, glc beta-1,4 man); Glucomannan (n=6 repeat units, glc beta-1,4 man); D-Glucuronate; Beta-1,3/1,4-glucan (Barley, n=1500, Glc beta1->3,4 Glc); Beta-1,3/1,4-glucan (Barley, n=6, Glc beta1->3,4 Glc); Beta-1,3/1,4-glucan (Barley, n=4, Glc beta1->3,4 Glc); D-Glutamate; Glycerol 3-phosphate; D-Glyceraldehyde; Glycine betaine; Glycogen (n=1500 repeat units) (glc alpha 1,4/6 glc); Glycerol; GMP; Guanosine; Guanine; Hydrogen sulfide; Protoheme; Hexanesulfonate; L-Histidine; 4-Hydroxyphenylacetate; Hydroquinone; Hypoxanthine; Taurine; Isobutyrate; L-Isoleucine; IMP; Myo-Inositol; Isethionic acid; Isethionate; Alpha L Arabinan; Lactose; Laminaribiose; Laminarin (n=30 repeat units, beta -1,3 glc); D-Malate; Maltoheptaose; Mannotetraose; Two linked disacharide pentapeptide murein units (uncrosslinked, middle of chain); Two disacharide linked murein units, pentapeptide crosslinked tetrapeptide (A2pm->D-ala) (middle of chain); Two disacharide linked murein units, pentapeptide corsslinked tripeptide (A2pm->A2pm) (middle of chain); Three linked disacharide pentapeptide murein units (uncrosslinked, middle of chain); Three disacharide linked murein units (pentapeptide crosslinked tetrapeptide (A2pm->D-ala) tetrapeptide corsslinked tetrapeptide (A2pm->D-ala)) (middle of chain); Undecaprenyl-diphospho-N-acetylmuramoyl-(N-acetylglucosamine)-L-ala-D-glu-meso-2,6-diaminopimeloyl-D-ala-D-ala; Undecaprenyl diphosphate; Methanesulfonate; Nitrite; UMP; Nitrate.
Boundary reactions, extracellular space, both ways: Nitric oxide; Undecaprenyl diphosphate galactose-rhamnose-mannose-abequose-acetyl; Octanoate (n-C8:0); Phenylacetic acid; Phthiocerol dimycocerosate A (Mtb); (R)-Pantothenate; Propionate (n-C3:0); Putrescine; Pyruvate; Sulfate; Urate; L-Valine; Raffinose; Ribitol; Spermidine; Urea; D-Ribose; L-Rhamnose; Salmochelin-S4; Salicin; D-Sorbitol; Sulfite; Sulfur; Sucrose; Sulfoacetate; Sulfoacetate; D-tartrate; Thymidine; Trimethylamine; Trimethylamine N-oxide; Toluene; Trehalose; Thiosulfate; Vanillin; Xanthosine 5'-phosphate; Xylan (12 backbone units, 3 glcur side chain); Xylan (4 backbone units, 1 glcur side chain); Xylan (8 backbone units, 2 glcur side chain); Xylotriose; D-Xylose; Xylobiose.
Boundary reactions, cytosol, leaves the system: 2-Octaprenyl-6-hydroxyphenol; P-Cresol; 4-Hydroxy-benzyl alcohol; 5'-deoxyribose; Aminoacetaldehyde; Lipoate (protein bound); Siroheme.